Valine, leucine and isoleucine degradation in Deinococcus frigens DSM 12807
Subsystem of EMBL GEMs Deinococcus frigens DSM 12807, a genome-scale metabolic model of Deinococcus frigens DSM 12807. It holds 4 reactions and 5 genes.
The model file names no subsystems; reactions are grouped by the subsystem or pathway that their identifiers have in BiGG, VMH, KEGG or MetaCyc, so a group may be only a fragment of its pathway.

reaction | equation | compartment | EC | gene rule | PMID
3-hydroxyacyl-CoA dehydratase (3-hydroxyisobutyryl-CoA) (mitochondria) | H2O + 2-Methylprop-2-enoyl-CoA -> (S)-3-Hydroxyisobutyryl-CoA | cytosol | 4.2.1.17 | - | -
2 Methylprop 2 enoyl CoA  2 Methylbut 2 enoyl CoA | H2O + Trans-2-Methylbut-2-enoyl-CoA <-> (S)-3-Hydroxy-2-methylbutyryl-CoA | cytosol | 4.2.1.17 | WP_029475988.1 or WP_029478915.1 | -
3 hydroxyacyl CoA dehydrogenase  2 Methylacetoacetyl CoA | NAD+ + (S)-3-Hydroxy-2-methylbutyryl-CoA <-> H+ + NADH + 2-Methyl-3-acetoacetyl-CoA | cytosol | 1.1.1.35 | WP_029477849.1 | -
2-Methylacetyl-CoA thiolase | CoA + 2-Methyl-3-acetoacetyl-CoA -> Acetyl-CoA + Propanoyl-CoA | cytosol | 2.3.1.9 | WP_029475098.1 or WP_029477847.1 | -

Genes: WP_029475988.1, WP_029478915.1, WP_029477849.1, WP_029475098.1, WP_029477847.1